Organism: Leptospira kirschneri str. 200802841. Proteins placed by automatic annotation (unreviewed entries).

Member: glucose-6-phosphate isomerase (EC 5.3.1.9). Genes: pgi (LEP1GSC131_3541, A0A828Y3I5)
  alpha-D-glucose 6-phosphate = beta-D-fructose 6-phosphate [RHEA:11816]
Member: triose-phosphate isomerase (EC 5.3.1.1). Genes: tpiA (LEP1GSC131_0436, A0A828Y834)
  D-glyceraldehyde 3-phosphate = dihydroxyacetone phosphate [RHEA:18585]
Member: phosphoenolpyruvate carboxykinase (ATP) (EC 4.1.1.49). Genes: pckA (LEP1GSC131_3719, A0A828XX71)
  oxaloacetate + ATP = phosphoenolpyruvate + ADP + CO2 [RHEA:18617]

Pathway: gluconeogenesis (carbohydrate biosynthesis) in Leptospira kirschneri str. 200802841.
